Organism: Luteimonas salinisoli. Proteins placed by automatic annotation (unreviewed entries).

Sub-pathway: D-alanine from L-alanine
Step 1 of 1: alanine racemase (EC 5.1.1.1). Genes: alr (H0E84_14380, A0A853JFD9)
  L-alanine = D-alanine [RHEA:20249]

Pathway: D-alanine biosynthesis (amino-acid biosynthesis) in Luteimonas salinisoli.
